Acetyl-CoA biosynthesis in Nocardioides jishulii

Class: Metabolic intermediate biosynthesis. Proteins placed by automatic annotation (unreviewed entries).

Sub-pathway: acetyl-CoA from acetate
Step 1 of 2: acetate kinase (EC 2.7.2.1). Genes: ackA (FC770_08890, A0A4U2YR90), ackA (FC770_07075, A0A4V5TM71)
  acetate + ATP = acetyl phosphate + ADP [RHEA:11352]
